Organism: Phytohabitans flavus. Proteins placed by automatic annotation (unreviewed entries).

Member: purine-nucleoside phosphorylase (EC 2.4.2.1). Genes: Pflav_061250 (A0A6F8Y0V7)
  a purine D-ribonucleoside + phosphate = a purine nucleobase + alpha-D-ribose 1-phosphate [RHEA:19805]

Pathway: purine nucleoside salvage (purine metabolism) in Phytohabitans flavus.
